DNA damage response > BRCC DNA-damage response complex > NBA1 component
Arabidopsis thaliana, MapMan bin assignment (Mercator4 X4, Ensembl Plants 39)

Identifier: 14.3.5
Parent bin: DNA damage response > BRCC DNA-damage response complex

Genes assigned to this bin (1):
- AT4G32970 (BRISC/BRCA1-A complex protein)
